DUMP biosynthesis in Natranaerovirga hydrolytica

Class: Pyrimidine metabolism. Proteins placed by automatic annotation (unreviewed entries).

Sub-pathway: dUMP from dCTP
Step 1 of 1: dCTP deaminase (dUMP-forming) (EC 3.5.4.30). Genes: dcd (EDC19_2071, A0A4R1MKB8)
  dCTP + 2 H2O = dUMP + NH4(+) + diphosphate [RHEA:19205]

Sub-pathway: dUMP from dCTP (dUTP route)
Step 2 of 2: dUTP diphosphatase (EC 3.6.1.23). Genes: dut (EDC19_0349, A0A4R1MXG1)
  dUTP + H2O = dUMP + diphosphate + H(+) [RHEA:10248]
